Folate biosynthesis in Enterocloster bolteae ATCC BAA-613

Genome GCF_002234575.2 (Clostridia); 7 of 9 orthologous groups present.

- FolE, GTP cyclohydrolase I (COG0302; EC 3.5.4.16): CGC65_RS10770 (WP_002569377.1, 185 aa)
  GTP + H2O = 7,8-dihydroneopterin 3'-triphosphate + formate + H(+)
- NIF3, GTP cyclohydrolase II (COG0327; EC 3.5.4.16): CGC65_RS17635 (WP_002564701.1, 269 aa), CGC65_RS27555 (WP_002566794.1, 247 aa)
  GTP + H2O = 7,8-dihydroneopterin 3'-triphosphate + formate + H(+)
- FolB, Dihydroneopterin aldolase (COG1539; EC 4.1.2.25): CGC65_RS10780 (WP_002569375.1, 270 aa)
  7,8-dihydroneopterin = 6-hydroxymethyl-7,8-dihydropterin + glycolaldehyde
- FolK, 7,8-dihydro-6-hydroxymethylpterin-pyrophosphokinase (COG0801; EC 2.7.6.3): CGC65_RS10780 (WP_002569375.1, 270 aa)
  6-hydroxymethyl-7,8-dihydropterin + ATP = (7,8-dihydropterin-6-yl)methyl diphosphate + AMP + H(+)
- FolP, Dihydropteroate synthase (COG0294; EC 2.5.1.15): CGC65_RS10775 (WP_002569376.1, 272 aa)
  (7,8-dihydropterin-6-yl)methyl diphosphate + 4-aminobenzoate = 7,8-dihydropteroate + diphosphate
- FolC, Folylpolyglutamate synthase/Dihydrofolate synthase (COG0285; EC 6.3.2.12;EC 6.3.2.17): CGC65_RS10765 (WP_002569378.1, 460 aa), CGC65_RS13210 (WP_002567352.1, 454 aa)
  7,8-dihydropteroate + L-glutamate + ATP = 7,8-dihydrofolate + ADP + phosphate + H(+); (6S)-5,6,7,8-tetrahydrofolyl-(gamma-L-Glu)(n) + L-glutamate + ATP = (6S)-5,6,7,8-tetrahydrofolyl-(gamma-L-Glu)(n+1) + ADP + phosphate + H(+)
- FolA, Dihydrofolate reductase (COG0262; EC 1.5.1.3): CGC65_RS08355 (WP_002569855.1, 163 aa), CGC65_RS08360 (WP_002569854.1, 163 aa)
  (6S)-5,6,7,8-tetrahydrofolate + NADP(+) = 7,8-dihydrofolate + NADPH + H(+)
Not found in this genome: FolE2 (COG1469), PhoA (COG1785)
